D-alanine biosynthesis in Veillonella tobetsuensis

Class: Amino-acid biosynthesis. Proteins placed by automatic annotation (unreviewed entries).

Sub-pathway: D-alanine from L-alanine
Step 1 of 1: alanine racemase (EC 5.1.1.1). Genes: dal (PAGU1579_04660, A0A480B926)
  L-alanine = D-alanine [RHEA:20249]
